One subsystem of AGORA2 Proteus vulgaris CSUR P1867, a genome-scale metabolic model of Proteus vulgaris CSUR P1867, version 2.01: 10 reactions and 6 genes.
Reactions are grouped by the subsystem they have in other AGORA2 strains.

reaction | equation | compartment | EC | gene rule | PMID
acetyl-CoA C-acyltransferase (butanoyl-CoA) (r) | Acetyl-CoA + Butanoyl-CoA <-> 3-Oxohexanoyl-CoA + Coenzyme A | cytoplasm | 2.3.1.16 | Proteus_vulgaris_CSUR_P1867__.RAST.CDS.2730 or Proteus_vulgaris_CSUR_P1867__.RAST.CDS.999 or Proteus_vulgaris_CSUR_P1867__.RAST.CDS.999 or Proteus_vulgaris_CSUR_P1867__.RAST.CDS.2730 | -
acetyl-CoA C-acyltransferase (hexanoyl-CoA) (r) | Acetyl-CoA + Hexanoyl-CoA (n-C6:0CoA) <-> 3-Oxooctanoyl-CoA + Coenzyme A | cytoplasm | 2.3.1.16 | Proteus_vulgaris_CSUR_P1867__.RAST.CDS.2730 or Proteus_vulgaris_CSUR_P1867__.RAST.CDS.999 | -
acetyl-CoA C-acyltransferase (octanoyl-CoA) (r) | Acetyl-CoA + Octanoyl-CoA (n-C8:0CoA) <-> 3-Oxodecanoyl-CoA + Coenzyme A | cytoplasm | 2.3.1.16 | Proteus_vulgaris_CSUR_P1867__.RAST.CDS.2730 or Proteus_vulgaris_CSUR_P1867__.RAST.CDS.999 | -
acetyl-CoA C-acyltransferase (decanoyl-CoA) (r) | Acetyl-CoA + Decanoyl-CoA (n-C10:0CoA) <-> 3-Oxododecanoyl-CoA + Coenzyme A | cytoplasm | 2.3.1.16 | Proteus_vulgaris_CSUR_P1867__.RAST.CDS.999 or Proteus_vulgaris_CSUR_P1867__.RAST.CDS.2730 | -
acetyl-CoA C-acyltransferase (dodecanoyl-CoA) (r) | Acetyl-CoA + Dodecanoyl-CoA (n-C12:0CoA) <-> 3-Oxotetradecanoyl-CoA + Coenzyme A | cytoplasm | 2.3.1.16 | Proteus_vulgaris_CSUR_P1867__.RAST.CDS.999 or Proteus_vulgaris_CSUR_P1867__.RAST.CDS.2730 | -
acetyl-CoA C-acyltransferase (tetradecanoyl-CoA) (r) | Acetyl-CoA + Tetradecanoyl-CoA (n-C14:0CoA) <-> 3-oxopalmitoyl-CoA(4-) + Coenzyme A | cytoplasm | 2.3.1.16 | Proteus_vulgaris_CSUR_P1867__.RAST.CDS.999 or Proteus_vulgaris_CSUR_P1867__.RAST.CDS.2730 | -
Acetyl Coenzyme A Acp Transacylase | acyl carrier protein + Acetyl-CoA <-> Acetyl-ACP + Coenzyme A | cytoplasm | 2.3.1.38 | Proteus_vulgaris_CSUR_P1867__.RAST.CDS.302 and Proteus_vulgaris_CSUR_P1867__.RAST.CDS.306 | -
Butyrobetainyl-CoA conversion to crotonobetainyl-CoA | gamma-butyrobetainyl-CoA + Nicotinamide adenine dinucleotide <-> crotonobetainyl-CoA + proton + Nicotinamide adenine dinucleotide - reduced | cytoplasm | - | - | -
crotonobetainyl-CoA: carnitine CoA transferase | L-Carnitine + crotonobetainyl-CoA <-> L-Carnitinyl-CoA + crotonobetaine | cytoplasm | 2.8.3.21 | Proteus_vulgaris_CSUR_P1867__.RAST.CDS.2616 | -
Malonyl Coenzyme A-Acp Transacylase | acyl carrier protein + Malonyl-CoA <-> Coenzyme A + Malonyl-[acyl-carrier protein] | cytoplasm | 2.3.1.85 | Proteus_vulgaris_CSUR_P1867__.RAST.CDS.305 | -

Genes: Proteus_vulgaris_CSUR_P1867__.RAST.CDS.2730, Proteus_vulgaris_CSUR_P1867__.RAST.CDS.999, Proteus_vulgaris_CSUR_P1867__.RAST.CDS.302, Proteus_vulgaris_CSUR_P1867__.RAST.CDS.306, Proteus_vulgaris_CSUR_P1867__.RAST.CDS.2616, Proteus_vulgaris_CSUR_P1867__.RAST.CDS.305

Subsystem: Fatty acid oxidation